Organism: Pseudooceanicola pacificus. Proteins placed by automatic annotation (unreviewed entries).

Sub-pathway: (S)-tetrahydrodipicolinate from L-aspartate
Step 2 of 4: aspartate-semialdehyde dehydrogenase (EC 1.2.1.11). Genes: asd (GLS40_00510, A0A844VYN7)
  L-aspartate 4-semialdehyde + phosphate + NADP(+) = 4-phospho-L-aspartate + NADPH + H(+) [RHEA:24284]
Step 3 of 4: 4-hydroxy-tetrahydrodipicolinate synthase (EC 4.3.3.7). Genes: dapA (GLS40_15330, A0A844WFT3)
  L-aspartate 4-semialdehyde + pyruvate = (2S,4S)-4-hydroxy-2,3,4,5-tetrahydrodipicolinate + H2O + H(+) [RHEA:34171]
Step 4 of 4: 4-hydroxy-tetrahydrodipicolinate reductase (EC 1.17.1.8). Genes: dapB (GLS40_02045, A0A844W1W3)
  (S)-2,3,4,5-tetrahydrodipicolinate + NAD(+) + H2O = (2S,4S)-4-hydroxy-2,3,4,5-tetrahydrodipicolinate + NADH + H(+) [RHEA:35323]
  (S)-2,3,4,5-tetrahydrodipicolinate + NADP(+) + H2O = (2S,4S)-4-hydroxy-2,3,4,5-tetrahydrodipicolinate + NADPH + H(+) [RHEA:35331]

Sub-pathway: DL-2,6-diaminopimelate from LL-2,6-diaminopimelate
Step 1 of 1: diaminopimelate epimerase (EC 5.1.1.7). Genes: dapF (GLS40_15185, A0A844W8Z6)
  (2S,6S)-2,6-diaminopimelate = meso-2,6-diaminopimelate [RHEA:15393]

Pathway: L-lysine biosynthesis via DAP pathway (amino-acid biosynthesis) in Pseudooceanicola pacificus.
